XMP biosynthesis via de novo pathway in Desulfobaculum xiamenense

Class: Purine metabolism. Proteins placed by automatic annotation (unreviewed entries).

Sub-pathway: XMP from IMP
Step 1 of 1: IMP dehydrogenase (EC 1.1.1.205). Genes: guaB (GGQ74_001030, A0A846QK03)
  IMP + NAD(+) + H2O = XMP + NADH + H(+) [RHEA:11708]
